Glycine, serine and threonine metabolism - Pseudonocardia sp. EC080619-01
KEGG pathway pecq00260
Organism: Pseudonocardia sp. EC080619-01 (Prokaryotes > Bacteria > Actinomycetota > Pseudonocardia)
Projected from a reference pathway through KEGG orthologs, so not all of it need apply to this organism.
Class: Metabolism > Amino acid metabolism

[Threonine biosynthesis, aspartate => homoserine => threonine (module M00018, complete in this genome)]
1. L-Aspartate => 4-Phospho-L-aspartate. ATP + L-Aspartate <=> ADP + 4-Phospho-L-aspartate (R00480, EC 2.7.2.4). Catalysed by aspartate kinase: AD017_11655.
2. 4-Phospho-L-aspartate => L-Aspartate 4-semialdehyde. L-Aspartate 4-semialdehyde + Orthophosphate + NADP+ <=> 4-Phospho-L-aspartate + NADPH + H+ (R02291, EC 1.2.1.11). Catalysed by aspartate-semialdehyde dehydrogenase: AD017_11650.
3. L-Aspartate 4-semialdehyde <=> L-Homoserine. L-Homoserine + NAD+ <=> L-Aspartate 4-semialdehyde + NADH + H+ (R01773, EC 1.1.1.3). Catalysed by homoserine dehydrogenase: AD017_18680. Alternatively: L-Homoserine + NADP+ <=> L-Aspartate 4-semialdehyde + NADPH + H+ (R01775, EC 1.1.1.3). Catalysed by homoserine dehydrogenase: AD017_18680.
4. L-Homoserine => O-Phospho-L-homoserine. ATP + L-Homoserine <=> ADP + O-Phospho-L-homoserine (R01771, EC 2.7.1.39). Catalysed by homoserine kinase: AD017_18690.
5. O-Phospho-L-homoserine => L-Threonine. O-Phospho-L-homoserine + H2O <=> L-Threonine + Orthophosphate (R01466, EC 4.2.3.1). Catalysed by threonine synthase: AD017_18685.

[Ectoine biosynthesis, aspartate => ectoine (module M00033, complete in this genome)]
1. L-Aspartate => 4-Phospho-L-aspartate. Reaction R00480 (AD017_11655), as in step 1 of module M00018.
2. 4-Phospho-L-aspartate => L-Aspartate 4-semialdehyde. Reaction R02291 (AD017_11650), as in step 2 of module M00018.
3. L-Aspartate 4-semialdehyde => L-2,4-Diaminobutanoate. L-Glutamate + L-Aspartate 4-semialdehyde <=> 2-Oxoglutarate + L-2,4-Diaminobutanoate (R06977, EC 2.6.1.76). Catalysed by diaminobutyrate-2-oxoglutarate transaminase: AD017_15520.
4. L-2,4-Diaminobutanoate => N(gamma)-Acetyldiaminobutyrate. L-2,4-Diaminobutanoate + Acetyl-CoA <=> N(gamma)-Acetyldiaminobutyrate + CoA (R06978, EC 2.3.1.178). Catalysed by L-2,4-diaminobutyric acid acetyltransferase: AD017_15515.
5. N(gamma)-Acetyldiaminobutyrate => Ectoine. N(gamma)-Acetyldiaminobutyrate <=> H2O + Ectoine (R06979, EC 4.2.1.108). Catalysed by L-ectoine synthase: ectC (AD017_15525).

[Betaine biosynthesis, choline => betaine (module M00555, complete in this genome)]
1. Choline => Betaine aldehyde. Choline + Acceptor <=> Betaine aldehyde + Reduced acceptor (R01025, EC 1.1.99.1). Catalysed by choline dehydrogenase: AD017_01820. Alternatively: Choline + Oxygen <=> Betaine aldehyde + Hydrogen peroxide (R01022, EC 1.1.3.17). Catalysed by choline oxidase: AD017_21830.
2. Betaine aldehyde => Betaine. Betaine aldehyde + NAD+ + H2O <=> Betaine + NADH + 2 H+ (R02565, EC 1.2.1.8). Catalysed by betaine-aldehyde dehydrogenase: AD017_21820. Alternatively: Betaine aldehyde + NADP+ + H2O <=> Betaine + NADPH + 2 H+ (R02566, EC 1.2.1.8). Catalysed by betaine-aldehyde dehydrogenase: AD017_21820. Alternatively: Betaine aldehyde + Oxygen + H2O <=> Betaine + Hydrogen peroxide (R08211, EC 1.1.3.17). Catalysed by choline oxidase: AD017_21830.

[Serine biosynthesis, glycerate-3P => serine (module M00020, complete in this genome)]
1. 3-Phospho-D-glycerate <=> 3-Phosphonooxypyruvate. 3-Phospho-D-glycerate + NAD+ <=> 3-Phosphonooxypyruvate + NADH + H+ (R01513, EC 1.1.1.95). Catalysed by D-3-phosphoglycerate dehydrogenase / 2-oxoglutarate reductase: AD017_19470, AD017_27560.
2. 3-Phosphonooxypyruvate <=> O-Phospho-L-serine. O-Phospho-L-serine + 2-Oxoglutarate <=> 3-Phosphonooxypyruvate + L-Glutamate (R04173, EC 2.6.1.52). Catalysed by phosphoserine aminotransferase: AD017_10540.
3. O-Phospho-L-serine => L-Serine. O-Phospho-L-serine + H2O <=> L-Serine + Orthophosphate (R00582, EC 3.1.3.3). Catalysed by phosphoserine phosphatase: AD017_07395.

[Glycine cleavage system (module M00621, complete in this genome)]
1. Glycine + Lipoylprotein <=> [Protein]-S8-aminomethyldihydrolipoyllysine + CO2 (R03425, EC 1.4.4.2). Catalysed by glycine cleavage system P protein (glycine dehydrogenase): AD017_27810.
2. [Protein]-S8-aminomethyldihydrolipoyllysine + Tetrahydrofolate <=> Dihydrolipoylprotein + 5,10-Methylenetetrahydrofolate + Ammonia (R04125, EC 2.1.2.10). Catalysed by glycine cleavage system T protein (aminomethyltransferase): AD017_22755.
3. Dihydrolipoylprotein => Lipoylprotein. Dihydrolipoylprotein + NAD+ <=> Lipoylprotein + NADH + H+ (R03815, EC 1.8.1.4). Catalysed by dihydrolipoyl dehydrogenase: AD017_22725, AD017_26600.
4. From the substrate of step 2: Glycine + Tetrahydrofolate => Ammonia + 5,10-Methylenetetrahydrofolate. Glycine + Tetrahydrofolate + NAD+ <=> 5,10-Methylenetetrahydrofolate + Ammonia + CO2 + NADH + H+ (R01221, EC 1.4.1.27). Catalysed by glycine cleavage system P protein (glycine dehydrogenase): AD017_27810; dihydrolipoyl dehydrogenase: AD017_22725, AD017_26600; glycine cleavage system T protein (aminomethyltransferase): AD017_22755; glycine cleavage system H protein: AD017_27835.

[Cysteine biosynthesis, homocysteine + serine => cysteine (module M00338, complete in this genome)]
1. L-Serine + L-Homocysteine => L-Cystathionine. L-Serine + L-Homocysteine <=> L-Cystathionine + H2O (R01290, EC 4.2.1.22). Catalysed by cystathionine beta-synthase: AD017_09460, AD017_24075.
2. L-Cystathionine <=> L-Cysteine. L-Cystathionine + H2O <=> L-Cysteine + Ammonia + 2-Oxobutanoate (R01001, EC 4.4.1.1). Catalysed by cystathionine gamma-lyase: AD017_19615.

[Betaine degradation, bacteria, betaine => pyruvate (module M00975, partly present)]
1. Betaine => N,N-Dimethylglycine. Betaine + NADH + H+ + Oxygen <=> N,N-Dimethylglycine + NAD+ + Formaldehyde + H2O (R13016, EC 1.14.13.251). Catalysed by glycine betaine monooxygenase A: AD017_25725.
2. N,N-Dimethylglycine => Sarcosine. N,N-Dimethylglycine + Tetrahydrofolate + Oxygen <=> Sarcosine + 5,10-Methylenetetrahydrofolate + Hydrogen peroxide (R01564, EC 1.5.3.10). Catalysed by dimethylglycine oxidase: AD017_07300.
3. Sarcosine => Glycine. Sarcosine + H2O + Oxygen <=> Glycine + Formaldehyde + Hydrogen peroxide (R00610, EC 1.5.3.1). Catalysed by sarcosine oxidase: AD017_10435, AD017_25730; sarcosine oxidase, subunit alpha: AD017_07310; sarcosine oxidase, subunit beta: AD017_07320; sarcosine oxidase, subunit delta: AD017_07315; sarcosine oxidase, subunit gamma: AD017_07305. Alternatively: Sarcosine + Tetrahydrofolate + Oxygen <=> Glycine + 5,10-Methylenetetrahydrofolate + Hydrogen peroxide (R12967, EC 1.5.3.24). Catalysed by sarcosine oxidase, subunit alpha: AD017_07310; sarcosine oxidase, subunit beta: AD017_07320; sarcosine oxidase, subunit delta: AD017_07315; sarcosine oxidase, subunit gamma: AD017_07305.
4. Glycine <=> L-Serine. 5,10-Methylenetetrahydrofolate + Glycine + H2O <=> Tetrahydrofolate + L-Serine (R00945, EC 2.1.2.1). Catalysed by glycine hydroxymethyltransferase: AD017_07325, AD017_18720.
5. L-Serine => Pyruvate. L-Serine <=> Pyruvate + Ammonia (R00220, EC 4.3.1.17, 4.3.1.19). Catalysed by L-serine dehydratase: AD017_07350; threonine dehydratase: AD017_06635, AD017_09445, AD017_18105.

[Further reactions]
  Ectoine => 5-Hydroxyectoine. Ectoine + 2-Oxoglutarate + Oxygen <=> 5-Hydroxyectoine + Succinate + CO2 (R08050, EC 1.14.11.55). Catalysed by ectoine hydroxylase: AD017_15530.
  L-Threonine <=> Glycine. L-Threonine <=> Glycine + Acetaldehyde (R00751, EC 4.1.2.48). Catalysed by threonine aldolase: AD017_11365.
  Glycine => Glyoxylate. Glycine + H2O + Oxygen <=> Glyoxylate + Ammonia + Hydrogen peroxide (R00366, EC 1.4.3.3). Catalysed by D-amino-acid oxidase: AD017_16400.
  Aminoacetone => Methylglyoxal. Aminoacetone + H2O + Oxygen <=> Methylglyoxal + Ammonia + Hydrogen peroxide (R02529, EC 1.4.3.21). Catalysed by primary-amine oxidase: AD017_03640, AD017_23635.
  Glycine <=> Glyoxylate. Glycine + 2-Oxoglutarate <=> Glyoxylate + L-Glutamate (R00372, EC 2.6.1.44). Catalysed by alanine-glyoxylate transaminase / serine-glyoxylate transaminase / serine-pyruvate transaminase: AD017_06730, AD017_22405.
  Glycine <=> L-Allothreonine. L-Allothreonine <=> Glycine + Acetaldehyde (R06171, EC 4.1.2.48). Catalysed by threonine aldolase: AD017_11365.
  L-Threonine => 2-Oxobutanoate. L-Threonine <=> 2-Oxobutanoate + Ammonia (R00996, EC 4.3.1.19). Catalysed by threonine dehydratase: AD017_06635, AD017_09445, AD017_18105.
  L-Serine <=> Hydroxypyruvate. L-Serine + Pyruvate <=> Hydroxypyruvate + L-Alanine (R00585, EC 2.6.1.51). Catalysed by alanine-glyoxylate transaminase / serine-glyoxylate transaminase / serine-pyruvate transaminase: AD017_06730, AD017_22405.
  L-Serine <=> Glycine. L-Serine + Glyoxylate <=> Hydroxypyruvate + Glycine (R00588, EC 2.6.1.45). Catalysed by alanine-glyoxylate transaminase / serine-glyoxylate transaminase / serine-pyruvate transaminase: AD017_06730, AD017_22405.
  L-Serine => L-Cysteine. L-Serine + Hydrogen sulfide <=> L-Cysteine + H2O (R00891, EC 4.2.1.22). Catalysed by cystathionine beta-synthase: AD017_09460, AD017_24075.
  L-Serine => Phosphatidylserine. CDP-diacylglycerol + L-Serine <=> CMP + Phosphatidylserine (R01800, EC 2.7.8.8). Catalysed by CDP-diacylglycerol---serine O-phosphatidyltransferase: AD017_15750.
  L-Serine => L-Tryptophan. L-Serine + Indoleglycerol phosphate <=> L-Tryptophan + D-Glyceraldehyde 3-phosphate + H2O (R02722, EC 4.2.1.20). Catalysed by tryptophan synthase alpha chain: AD017_12050; tryptophan synthase beta chain: AD017_12055; tryptophan synthase beta chain: AD017_24810.
  D-Glycerate => 2-Phospho-D-glycerate. D-Glycerate + ATP <=> 2-Phospho-D-glycerate + ADP (R08572, EC 2.7.1.165). Catalysed by glycerate 2-kinase: AD017_22780, AD017_25180.
  2-Phospho-D-glycerate <=> 3-Phospho-D-glycerate (R01518, EC 5.4.2.11). Catalysed by 2,3-bisphosphoglycerate-dependent phosphoglycerate mutase: AD017_16440; 2,3-bisphosphoglycerate-dependent phosphoglycerate mutase: AD017_02345.

[Modules complete in this genome]
  Serine biosynthesis, glycerate-3P => serine (M00020)
  Ectoine biosynthesis, aspartate => ectoine (M00033)
  Cysteine biosynthesis, homocysteine + serine => cysteine (M00338)
  Threonine biosynthesis, aspartate => homoserine => threonine (M00018)
  Betaine biosynthesis, choline => betaine (M00555)
  Glycine cleavage system (M00621)
